Carbohydrate metabolism > oligosaccharide metabolism > raffinose synthase
Miscanthus sinensis, MapMan bin assignment (PLAZA 5.0)

Identifier: 3.4.2
Parent bin: Carbohydrate metabolism > oligosaccharide metabolism

Genes assigned to this bin (1):
- MisinT206400
